Pathway: Protein export - Diaphorobacter nitroreducens
KEGG pathway dpy03060
Organism: Diaphorobacter nitroreducens (Prokaryotes > Bacteria > Betaproteobacteria > Diaphorobacter)
Genes are placed on KEGG's reference pathway by orthology. The organism may not use every step.
Class: Genetic Information Processing > Folding, sorting and degradation

Genes:
  BA022_12945: preprotein translocase subunit SecY [K03076]
  BA022_16370: preprotein translocase subunit SecE [K03073]
  BA022_10435: preprotein translocase subunit SecG [K03075]
  BA022_15610: protein-export membrane protein SecD [K03072]
  BA022_15615: protein-export membrane protein SecF [K03074]
  BA022_15605: preprotein translocase subunit YajC [K03210]
  BA022_14920: membrane protein insertase YidC [K03217]
  BA022_18225: protein-export chaperone SecB [K03071]
  ffs (BA022_06510): signal recognition particle sRNA small type [K01983]
  BA022_18135: signal recognition particle-docking protein FtsY [K03110]
  BA022_07255: arsenical pump-driving ATPase [K01551; EC 7.3.2.7, 7.3.-.-]
  BA022_11010: preprotein translocase subunit TatA [K03116]
  BA022_11005: twin arginine-targeting protein translocase TatB [K03117]
  BA022_11000: twin arginine-targeting protein translocase TatC [K03118]
  BA022_00640: signal peptidase I [K03100; EC 3.4.21.89]
  BA022_00050: signal peptidase II [K03101; EC 3.4.23.36]
